Pyridoxal 5'-phosphate salvage in Euhalothece natronophila Z-M001

Class: Cofactor metabolism. Proteins placed by automatic annotation (unreviewed entries).

Sub-pathway: pyridoxal 5'-phosphate from pyridoxine 5'-phosphate
Step 1 of 1: pyridoxal 5'-phosphate synthase (EC 1.4.3.5). Genes: pdxH (FRE64_06405, A0A5B8NKJ9)
  pyridoxine 5'-phosphate + O2 = pyridoxal 5'-phosphate + H2O2 [RHEA:15149]
  pyridoxamine 5'-phosphate + O2 + H2O = pyridoxal 5'-phosphate + H2O2 + NH4(+) [RHEA:15817]
